Organism: Allostigmatella aurantiaca. Proteins placed by automatic annotation (unreviewed entries).

Other members. Genes: lspA (SAMN05444354_12289, A0A1H8AWQ9), lspA (SAMN05444354_12288, A0A1H8B070)

Pathway: lipoprotein biosynthesis (signal peptide cleavage) (protein modification) in Allostigmatella aurantiaca.
